Pathway: Bacterial secretion system - Candidatus Sneabacter namystus
KEGG pathway snay03070
Organism: Candidatus Sneabacter namystus (Prokaryotes > Bacteria > Alphaproteobacteria > Sneabacter)
Derived from the reference map by orthology, which does not show that the pathway is active here.
Only part of this genome's gene assignments is listed here.
Class: Environmental Information Processing > Membrane transport

Genes:
- secA (FZC37_02715): preprotein translocase subunit SecA [K03070; EC 7.4.2.8]
- secB (FZC37_00350): preprotein translocase subunit SecB [K03071]
- secE (FZC37_02265): preprotein translocase subunit SecE [K03073]
- secF (FZC37_01700): preprotein translocase subunit SecF [K03074]
- secG (FZC37_01125): preprotein translocase subunit SecG [K03075]
- secY (FZC37_00945): preprotein translocase subunit SecY [K03076]
- yajC (FZC37_01520): preprotein translocase subunit YajC [K03210]
- yidC (FZC37_00615): YidC/Oxa1 family membrane protein insertase [K03217]
